Organism: Canis lupus familiaris

Receptors in cell-cell communication lists:
- APP (Amyloid-beta precursor protein (Fragment)): listed by ConnectomeDB2025; inferred from the human pair; PMID 31318883
- PTPRG: listed by ConnectomeDB2025; inferred from the human pair; PMID 20133774

Ligand: CNTN3